Vesicle trafficking > post-Golgi trafficking > clathrin coated vesicle (CCV) machinery > AP-2 cargo adaptor complex > medium subunit mu (AP2M)
Micromonas commoda, MapMan bin assignment (PLAZA 5.0)

Identifier: 22.3.1.3.3
Parent bin: Vesicle trafficking > post-Golgi trafficking > clathrin coated vesicle (CCV) machinery > AP-2 cargo adaptor complex

Genes assigned to this bin (1):
- MCO08G247
